# RNA biosynthesis > transcriptional regulation > B3  transcription factor superfamily > transcription factor (LAV-ABI3)

Organism: Durio zibethinus
Source: MapMan bin assignment (PLAZA 5.0)

Genes assigned to this bin (7):
Duzib133G0078, Duzib138G0071, Duzib147G0793, Duzib160G0777, Duzib187G1847, Duzib235G1400, Duzib264G0439

Identifier: 15.5.5.5
Parent bin: RNA biosynthesis > transcriptional regulation > B3  transcription factor superfamily
